# Valine, leucine and isoleucine biosynthesis - Cryptococcus gattii
KEGG pathway cgi00290
Organism: Cryptococcus gattii (Eukaryotes > Fungi > Basidiomycetes > Tremellomycetes)
Projected from a reference pathway through KEGG orthologs, so not all of it need apply to this organism.
Class: Metabolism > Amino acid metabolism

Valine/isoleucine biosynthesis, pyruvate => valine / 2-oxobutanoate => isoleucine (module M00019, complete in this genome):
1. Pyruvate => (S)-2-Acetolactate. (S)-2-Acetolactate + CO2 <=> 2 Pyruvate (R00226, EC 2.2.1.6). Catalysed by acetolactate synthase I/II/III large subunit: CGB_B2830W; acetolactate synthase I/III small subunit: CGB_N2230C.
2. (S)-2-Acetolactate <=> 3-Hydroxy-3-methyl-2-oxobutanoic acid (R05071, EC 1.1.1.86). Catalysed by ketol-acid reductoisomerase: CGB_F3300C.
3. 3-Hydroxy-3-methyl-2-oxobutanoic acid <=> (R)-2,3-Dihydroxy-3-methylbutanoate. (R)-2,3-Dihydroxy-3-methylbutanoate + NADP+ <=> 3-Hydroxy-3-methyl-2-oxobutanoic acid + NADPH + H+ (R04440, EC 1.1.1.86). Catalysed by ketol-acid reductoisomerase: CGB_F3300C.
* Alternative to steps 2-3: (S)-2-Acetolactate => (R)-2,3-Dihydroxy-3-methylbutanoate. (R)-2,3-Dihydroxy-3-methylbutanoate + NADP+ <=> (S)-2-Acetolactate + NADPH + H+ (R04439, EC 1.1.1.86). Catalysed by ketol-acid reductoisomerase: CGB_F3300C.
4. (R)-2,3-Dihydroxy-3-methylbutanoate => 3-Methyl-2-oxobutanoic acid. (R)-2,3-Dihydroxy-3-methylbutanoate <=> 3-Methyl-2-oxobutanoic acid + H2O (R04441, EC 4.2.1.9). Catalysed by dihydroxy-acid dehydratase: CGB_L1530C.
5. 3-Methyl-2-oxobutanoic acid => L-Valine. L-Valine + 2-Oxoglutarate <=> 3-Methyl-2-oxobutanoic acid + L-Glutamate (R01214, EC 2.6.1.42). Catalysed by branched-chain amino acid aminotransferase: CGB_L3730W, CGB_N1380W.
6. New starting compound: 2-Oxobutanoate => (S)-2-Aceto-2-hydroxybutanoate. Pyruvate + 2-Oxobutanoate <=> (S)-2-Aceto-2-hydroxybutanoate + CO2 (R08648, EC 2.2.1.6). Catalysed by acetolactate synthase I/II/III large subunit: CGB_B2830W; acetolactate synthase I/III small subunit: CGB_N2230C.
7. (S)-2-Aceto-2-hydroxybutanoate <=> (R)-3-Hydroxy-3-methyl-2-oxopentanoate (R05069, EC 1.1.1.86). Catalysed by ketol-acid reductoisomerase: CGB_F3300C.
8. (R)-3-Hydroxy-3-methyl-2-oxopentanoate <=> (R)-2,3-Dihydroxy-3-methylpentanoate. (R)-2,3-Dihydroxy-3-methylpentanoate + NADP+ <=> (R)-3-Hydroxy-3-methyl-2-oxopentanoate + NADPH + H+ (R05068, EC 1.1.1.86). Catalysed by ketol-acid reductoisomerase: CGB_F3300C.
9. (R)-2,3-Dihydroxy-3-methylpentanoate => (S)-3-Methyl-2-oxopentanoic acid. (R)-2,3-Dihydroxy-3-methylpentanoate <=> (S)-3-Methyl-2-oxopentanoic acid + H2O (R05070, EC 4.2.1.9). Catalysed by dihydroxy-acid dehydratase: CGB_L1530C.
10. (S)-3-Methyl-2-oxopentanoic acid => L-Isoleucine. L-Isoleucine + 2-Oxoglutarate <=> (S)-3-Methyl-2-oxopentanoic acid + L-Glutamate (R02199, EC 2.6.1.42). Catalysed by branched-chain amino acid aminotransferase: CGB_L3730W, CGB_N1380W.

Leucine biosynthesis, 2-oxoisovalerate => 2-oxoisocaproate (module M00432, complete in this genome):
1. 3-Methyl-2-oxobutanoic acid + Acetyl-CoA => alpha-Isopropylmalate. alpha-Isopropylmalate + CoA <=> Acetyl-CoA + 3-Methyl-2-oxobutanoic acid + H2O (R01213, EC 2.3.3.13). Catalysed by 2-isopropylmalate synthase: CGB_L1520C.
2. alpha-Isopropylmalate <=> (2R,3S)-3-Isopropylmalate. alpha-Isopropylmalate <=> 2-Isopropylmaleate + H2O (R03968, EC 4.2.1.33). Catalysed by 3-isopropylmalate dehydratase: CGB_B2610W. Then: (2R,3S)-3-Isopropylmalate <=> 2-Isopropylmaleate + H2O (R04001, EC 4.2.1.33). Catalysed by 3-isopropylmalate dehydratase: CGB_B2610W.
3. (2R,3S)-3-Isopropylmalate => 4-Methyl-2-oxopentanoate. (2R,3S)-3-Isopropylmalate + NAD+ <=> (2S)-2-Isopropyl-3-oxosuccinate + NADH + H+ (R04426, EC 1.1.1.85). Catalysed by 3-isopropylmalate dehydrogenase: CGB_A4450W. Then: 4-Methyl-2-oxopentanoate + CO2 <=> (2S)-2-Isopropyl-3-oxosuccinate (R01652). Non-enzymatic.

Further reactions:
* L-Threonine => 2-Oxobutanoate. L-Threonine <=> 2-Oxobutanoate + Ammonia (R00996, EC 4.3.1.19). Catalysed by threonine dehydratase: CGB_K2580C; L-serine/L-threonine ammonia-lyase: CGB_E3180C, CGB_K4320W.
* D-erythro-3-Methylmalate => 2-Oxobutanoate. 2-Oxobutanoate + CO2 + NADH + H+ <=> D-erythro-3-Methylmalate + NAD+ (R00994, EC 1.1.1.85). Catalysed by 3-isopropylmalate dehydrogenase: CGB_A4450W.
* L-Leucine <=> 4-Methyl-2-oxopentanoate. L-Leucine + 2-Oxoglutarate <=> 4-Methyl-2-oxopentanoate + L-Glutamate (R01090, EC 2.6.1.42). Catalysed by branched-chain amino acid aminotransferase: CGB_L3730W, CGB_N1380W.

Compounds on the reference map, across all species:
Pyruvate; Acetyl-CoA; 2-Oxobutanoate; L-Leucine; 3-Methyl-2-oxobutanoic acid; L-Valine; L-Threonine; 4-Methyl-2-oxopentanoate; L-Isoleucine; (S)-3-Methyl-2-oxopentanoic acid; 2-Methylmaleate; alpha-Isopropylmalate; (R)-2-Methylmalate; 2-Isopropylmaleate; 3-Hydroxy-3-methyl-2-oxobutanoic acid; (2S)-2-Isopropyl-3-oxosuccinate; (R)-2,3-Dihydroxy-3-methylbutanoate; (2R,3S)-3-Isopropylmalate; (S)-2-Aceto-2-hydroxybutanoate; (R)-2,3-Dihydroxy-3-methylpentanoate; (S)-2-Acetolactate; D-erythro-3-Methylmalate; (R)-3-Hydroxy-3-methyl-2-oxopentanoate

Modules complete in this genome:
* Valine/isoleucine biosynthesis, pyruvate => valine / 2-oxobutanoate => isoleucine (M00019)
* Isoleucine biosynthesis, threonine => 2-oxobutanoate => isoleucine (M00570)
* Leucine biosynthesis, 2-oxoisovalerate => 2-oxoisocaproate (M00432)

Related pathways:
* Glycine, serine and threonine metabolism; Valine, leucine and isoleucine degradation; Pyruvate metabolism
